ITGB7
Organism: Callithrix jacchus

Ligands in cell-cell communication lists:
ADAM2: listed by ConnectomeDB2025; inferred from the human pair; PMID 21060781
ADAM7: listed by ConnectomeDB2025; inferred from the human pair; PMID 15504110
CDH1: listed by ConnectomeDB2025; inferred from the human pair; PMID 9425167
FN1: listed by ConnectomeDB2025; inferred from the human pair; PMID 1372909
MADCAM1: listed by ConnectomeDB2025; inferred from the human pair; PMID 29789438, 9233649
VCAM1: listed by ConnectomeDB2025; inferred from the human pair; PMID 12682249, 29789438, 7687523